A KEGG organism pathway
Organism: Castanea sativa (European chestnut) (Eukaryotes > Plants > Eudicots > Beech family)
Projected from a reference pathway through KEGG orthologs, so not all of it need apply to this organism.
Only part of this genome's gene assignments is listed here.

## Reaction sequence 1 (genes listed for only part of it)
1. 2-Oxoglutarate + Enzyme N6-(lipoyl)lysine => [Dihydrolipoyllysine-residue succinyltransferase] S-succinyldihydrolipoyllysine. Reaction R00621 then R03316 or R01700.
2. [Dihydrolipoyllysine-residue succinyltransferase] S-succinyldihydrolipoyllysine <=> Succinyl-CoA + Enzyme N6-(dihydrolipoyl)lysine. Reaction R02570.
3. Enzyme N6-(dihydrolipoyl)lysine <=> Enzyme N6-(lipoyl)lysine. Enzyme N6-(dihydrolipoyl)lysine + NAD+ <=> Enzyme N6-(lipoyl)lysine + NADH + H+ (R07618, EC 1.8.1.4). Catalysed by dihydrolipoyl dehydrogenase: 142624347.
4. Succinyl-CoA <=> Succinate. GTP + Succinate + CoA <=> GDP + Orthophosphate + Succinyl-CoA (R00432, EC 6.2.1.4). Catalysed by succinyl-CoA synthetase alpha subunit: 142631028; succinyl-CoA synthetase beta subunit: 142619245. Alternatively: ITP + Succinate + CoA <=> IDP + Orthophosphate + Succinyl-CoA (R00727, EC 6.2.1.4). Catalysed by succinyl-CoA synthetase alpha subunit: 142631028; succinyl-CoA synthetase beta subunit: 142619245.
5. Succinate <=> Fumarate. Quinone + Succinate <=> Hydroquinone + Fumarate (R02164, EC 1.3.5.1). Catalysed by succinate dehydrogenase (ubiquinone) flavoprotein subunit: 142624009; succinate dehydrogenase (ubiquinone) iron-sulfur subunit: 142610914.
6. Fumarate <=> (S)-Malate. (S)-Malate <=> Fumarate + H2O (R01082, EC 4.2.1.2). Catalysed by fumarate hydratase, class II: 142613743.
7. (S)-Malate <=> Oxaloacetate. (S)-Malate + NAD+ <=> Oxaloacetate + NADH + H+ (R00342, EC 1.1.1.37). Catalysed by malate dehydrogenase: 142625670.

## Further reactions
* Pyruvate + Thiamin diphosphate => 2-(alpha-Hydroxyethyl)thiamine diphosphate. Pyruvate + Thiamin diphosphate <=> 2-(alpha-Hydroxyethyl)thiamine diphosphate + CO2 (R00014, EC 1.2.4.1). Catalysed by pyruvate dehydrogenase E1 component subunit alpha: 142640483.
* 2-(alpha-Hydroxyethyl)thiamine diphosphate + Enzyme N6-(lipoyl)lysine <=> [Dihydrolipoyllysine-residue acetyltransferase] S-acetyldihydrolipoyllysine + Thiamin diphosphate (R03270, EC 1.2.4.1). Catalysed by pyruvate dehydrogenase E1 component subunit alpha: 142640483.
* [Dihydrolipoyllysine-residue acetyltransferase] S-acetyldihydrolipoyllysine <=> Acetyl-CoA + Enzyme N6-(dihydrolipoyl)lysine. Acetyl-CoA + Enzyme N6-(dihydrolipoyl)lysine <=> CoA + [Dihydrolipoyllysine-residue acetyltransferase] S-acetyldihydrolipoyllysine (R02569, EC 2.3.1.12). Catalysed by pyruvate dehydrogenase E2 component (dihydrolipoyllysine-residue acetyltransferase): 142617245.
* Oxaloacetate => Phosphoenolpyruvate. ATP + Oxaloacetate <=> ADP + Phosphoenolpyruvate + CO2 (R00341, EC 4.1.1.49). Catalysed by phosphoenolpyruvate carboxykinase (ATP): 142613257, 142624396.

This pathway is Citrate cycle (TCA cycle) - Castanea sativa (European chestnut).
KEGG pathway csaa00020
Class: Metabolism > Carbohydrate metabolism

The citrate cycle (TCA cycle, Krebs cycle) is an important aerobic pathway for the final steps of the oxidation of carbohydrates and fatty acids. The cycle starts with acetyl-CoA, the activated form of acetate, derived from glycolysis and pyruvate oxidation for carbohydrates and from beta oxidation of fatty acids. The two-carbon acetyl group in acetyl-CoA is transferred to the four-carbon compound of oxaloacetate to form the six-carbon compound of citrate. In a series of reactions two carbons in citrate are oxidized to CO2 and the reaction pathway supplies NADH for use in the oxidative phosphorylation and other metabolic processes. The pathway also supplies important precursor metabolites including 2-oxoglutarate. At the end of the cycle the remaining four-carbon part is transformed back to oxaloacetate. According to the genome sequence data, many organisms seem to lack genes for the full cycle, but contain genes for specific segments.

## Modules complete in this genome
* Gluconeogenesis, oxaloacetate => fructose-6P (M00003)
